1-deoxy-D-xylulose 5-phosphate biosynthesis in Rudanella paleaurantiibacter

Class: Metabolic intermediate biosynthesis. Proteins placed by automatic annotation (unreviewed entries).

Sub-pathway: 1-deoxy-D-xylulose 5-phosphate from D-glyceraldehyde 3-phosphate and pyruvate
Step 1 of 1: 1-deoxy-D-xylulose-5-phosphate synthase (EC 2.2.1.7). Genes: dxs (F5984_06260, A0A7J5U206)
  D-glyceraldehyde 3-phosphate + pyruvate + H(+) = 1-deoxy-D-xylulose 5-phosphate + CO2 [RHEA:12605]
